A KEGG organism pathway
Organism: Clostridium innocuum (Prokaryotes > Bacteria > Clostridia > Clostridium)
Genes are placed on KEGG's reference pathway by orthology. The organism may not use every step.

[Reaction sequence 1 (genes listed for only part of it)]
Step 1: D-Glucose 1-phosphate => UDP-glucose. Reaction R00289. No gene is listed for this step.
Step 2: UDP-glucose => Amylose. Reaction R00292. No gene is listed for this step.
Step 3: From the substrate of step 1: D-Glucose 1-phosphate => ADP-glucose. ATP + D-Glucose 1-phosphate <=> Diphosphate + ADP-glucose (R00948, EC 2.7.7.27). Catalysed by glucose-1-phosphate adenylyltransferase: G4D55_02985, glgD (G4D55_02990).
Step 4: ADP-glucose => Amylose. ADP-glucose + Amylose <=> ADP + Amylose (R02421, EC 2.4.1.21). Catalysed by starch synthase: glgA (G4D55_02995).
Step 5: Amylose <=> Starch (R02110, EC 2.4.1.18). Catalysed by 1,4-alpha-glucan branching enzyme: glgB (G4D55_18465).

[Reaction sequence 2]
Step 1: Starch => D-Glucose 1-phosphate. Starch + Orthophosphate <=> Amylose + D-Glucose 1-phosphate (R02111, EC 2.4.1.1). Catalysed by glycogen phosphorylase: G4D55_18385, G4D55_07085; 4-alpha-glucanotransferase: malQ (G4D55_07090); pullulanase: pulA (G4D55_18375).
Step 2: D-Glucose 1-phosphate <=> D-Glucose 6-phosphate (R08639, EC 5.4.2.2). Catalysed by phosphoglucomutase: G4D55_18470.

[Further reactions]
D-Glucose => D-Glucose 6-phosphate. ATP + D-Glucose <=> ADP + D-Glucose 6-phosphate (R00299, EC 2.7.1.2). Catalysed by glucokinase: G4D55_08815, G4D55_20345.
D-Glucose 6-phosphate <=> D-Fructose 6-phosphate (R00771, EC 5.3.1.9). Catalysed by glucose-6-phosphate isomerase: G4D55_07900; glucose-6-phosphate isomerase, archaeal: G4D55_16660, G4D55_16665, G4D55_19850, G4D55_20100.
alpha,alpha'-Trehalose 6-phosphate => D-Glucose + D-Glucose 6-phosphate. H2O + alpha,alpha'-Trehalose 6-phosphate <=> D-Glucose + D-Glucose 6-phosphate (R00837, EC 3.2.1.122, 3.2.1.93). Catalysed by trehalose-6-phosphate hydrolase: treC (G4D55_00670); maltose-6'-phosphate glucosidase: G4D55_01645.
alpha,alpha-Trehalose => alpha,alpha'-Trehalose 6-phosphate. alpha,alpha-Trehalose + Protein N(pi)-phospho-L-histidine <=> alpha,alpha'-Trehalose 6-phosphate + Protein histidine (R02780, EC 2.7.1.201). Catalysed by sugar PTS system EIIA component: G4D55_15125, G4D55_04215, G4D55_19140, G4D55_20560, G4D55_02100; trehalose PTS system EIIBC or EIIBCA component: treP (G4D55_00675).
Cellobiose => 6-Phospho-beta-D-glucosyl-(1,4)-D-glucose. Protein N(pi)-phospho-L-histidine + Cellobiose <=> Protein histidine + 6-Phospho-beta-D-glucosyl-(1,4)-D-glucose (R11172, EC 2.7.1.205). Catalysed by cellobiose PTS system EIIA component: G4D55_15205, G4D55_15870, G4D55_16245, G4D55_02700, G4D55_17525, G4D55_03435, G4D55_09445, G4D55_19795, G4D55_12910, G4D55_20190, G4D55_20525, G4D55_04835, G4D55_01905, G4D55_02000; cellobiose PTS system EIIB component: G4D55_14000, G4D55_15195, G4D55_15880, G4D55_16235, G4D55_02705, G4D55_17515, G4D55_03425, G4D55_12905, G4D55_20200, G4D55_20520, G4D55_04845, G4D55_00550, G4D55_06900, G4D55_01900, G4D55_01935, G4D55_01990; cellobiose PTS system EIIC component: G4D55_15190, G4D55_15875, G4D55_16240, G4D55_02710, G4D55_03430, G4D55_09440, G4D55_12900, G4D55_20195, G4D55_04840, G4D55_00555, G4D55_01940, G4D55_01995.
6-Phospho-beta-D-glucosyl-(1,4)-D-glucose => D-Glucose 6-phosphate + D-Glucose. 6-Phospho-beta-D-glucosyl-(1,4)-D-glucose + H2O <=> D-Glucose + D-Glucose 6-phosphate (R00839, EC 3.2.1.86). Catalysed by 6-phospho-beta-glucosidase: G4D55_07810; 6-phospho-beta-glucosidase: G4D55_16200, G4D55_16250, G4D55_17530, G4D55_17535, G4D55_03440, G4D55_03955, ascB (G4D55_09085), G4D55_09455, G4D55_19365, G4D55_20355, G4D55_20500, G4D55_04745, G4D55_04830, G4D55_00565, G4D55_00850, G4D55_02005, G4D55_02015.
Starch <=> Dextrin + Maltose (R02112, EC 3.2.1.133). Catalysed by cyclomaltodextrinase / maltogenic alpha-amylase / neopullulanase: G4D55_14115.
Maltose => Maltose 6'-phosphate. Protein N(pi)-phospho-L-histidine + Maltose <=> Protein histidine + Maltose 6'-phosphate (R04111, EC 2.7.1.208). Catalysed by alpha-glucoside PTS system EIICB component: G4D55_01640; sugar PTS system EIIA component: G4D55_15125, G4D55_04215, G4D55_19140, G4D55_20560, G4D55_02100; maltose/glucose PTS system EIICB component: G4D55_19125, G4D55_20550.
Maltose 6'-phosphate => D-Glucose + D-Glucose 6-phosphate. H2O + Maltose 6'-phosphate <=> D-Glucose + D-Glucose 6-phosphate (R00838, EC 3.2.1.122). Catalysed by maltose-6'-phosphate glucosidase: G4D55_01645.
Maltose => D-Glucose + Amylose. Amylose + n D-Glucose <=> n Maltose (R05196, EC 2.4.1.25). Catalysed by 4-alpha-glucanotransferase: malQ.
Cyclomaltodextrin => Maltodextrin. Cyclomaltodextrin + H2O <=> Maltodextrin (R03122, EC 3.2.1.54). Catalysed by cyclomaltodextrinase / maltogenic alpha-amylase / neopullulanase: G4D55_14115.
Maltodextrin => Maltose. Maltodextrin + H2O <=> Maltose (R11262, EC 3.2.1.133). Catalysed by cyclomaltodextrinase / maltogenic alpha-amylase / neopullulanase: G4D55_14115.
Sucrose => D-Glucose + D-Fructose. Sucrose + H2O <=> D-Fructose + D-Glucose (R00801, EC 3.2.1.26). Catalysed by beta-fructofuranosidase: G4D55_15150.
D-Fructose => D-Fructose 6-phosphate. ATP + D-Fructose <=> ADP + D-Fructose 6-phosphate (R00760, EC 2.7.1.4). Catalysed by fructokinase: G4D55_15155.
Sucrose 6-phosphate => D-Fructose + D-Glucose 6-phosphate. Sucrose 6-phosphate + H2O <=> D-Fructose + D-Glucose 6-phosphate (R03921, EC 3.2.1.26). Catalysed by beta-fructofuranosidase: G4D55_15150.

[Compounds on the reference map, across all species]
UDP-glucose; D-Glucose; D-Fructose 6-phosphate; Sucrose; D-Glucose 6-phosphate; D-Fructose; D-Glucose 1-phosphate; Cellobiose; Maltose; Isomaltose; Starch; Dextran; GDP-glucose; ADP-glucose; CDP-glucose; beta-D-Glucose 1-phosphate; alpha,alpha'-Trehalose 6-phosphate; Amylose; Dextrin; Cellulose; beta-D-Glucoside; 1,3-beta-D-Glucan; Cyclomaltodextrin; alpha,alpha-Trehalose; alpha-D-Glucose 1,6-bisphosphate; Levanbiose; Cellodextrin; Maltodextrin; Sucrose 6'-phosphate; Maltose 6'-phosphate; (2,1-beta-D-Fructosyl)n; 6-Phospho-beta-D-glucosyl-(1,4)-D-glucose; 3-Ketosucrose; Levan; 1-alpha-D-[(1->4)-alpha-D-Glucosyl](n-1)-alpha-D-glucopyranoside; Sucrose 6-phosphate; alpha-Maltose 1-phosphate

This pathway is Starch and sucrose metabolism - Clostridium innocuum.
KEGG pathway ciu00500
Class: Metabolism > Carbohydrate metabolism

[Modules complete in this genome]
Glycogen degradation, glycogen => glucose-6P (M00855)
Glycogen biosynthesis, glucose-1P => glycogen/starch (M00854)

[Related pathways]
Glycolysis / Gluconeogenesis; Amino sugar and nucleotide sugar metabolism
